Peptidoglycan biosynthesis - Denitratisoma sp. DHT3
KEGG pathway deni00550
Organism: Denitratisoma sp. DHT3 (Prokaryotes > Bacteria > Betaproteobacteria > Denitratisoma)
Genes are placed on KEGG's reference pathway by orthology. The organism may not use every step.
Only part of this genome's gene assignments is listed here.
Class: Metabolism > Glycan biosynthesis and metabolism

## Reactions
UDP-N-acetyl-alpha-D-glucosamine => UDP-N-acetyl-3-(1-carboxyvinyl)-D-glucosamine. Phosphoenolpyruvate + UDP-N-acetyl-alpha-D-glucosamine <=> UDP-N-acetyl-3-(1-carboxyvinyl)-D-glucosamine + Orthophosphate (R00660, EC 2.5.1.7). Catalysed by UDP-N-acetylglucosamine 1-carboxyvinyltransferase: murA (B9N43_07795).
UDP-N-acetylmuramoyl-L-alanine => UDP-N-acetylmuramoyl-L-alanyl-D-glutamate. ATP + UDP-N-acetylmuramoyl-L-alanine + D-Glutamate <=> ADP + Orthophosphate + UDP-N-acetylmuramoyl-L-alanyl-D-glutamate (R02783, EC 6.3.2.9). Catalysed by UDP-N-acetylmuramoylalanine--D-glutamate ligase: murD (B9N43_09305).
MurAc(oyl-L-Ala-D-gamma-Glu-L-Lys-D-Ala-D-Ala)-diphospho-undecaprenol => Undecaprenyl-diphospho-N-acetylmuramoyl-(N-acetylglucosamine)-L-alanyl-gamma-D-glutamyl-L-lysyl-D-alanyl-D-alanine. MurAc(oyl-L-Ala-D-gamma-Glu-L-Lys-D-Ala-D-Ala)-diphospho-undecaprenol + UDP-N-acetyl-alpha-D-glucosamine <=> Undecaprenyl-diphospho-N-acetylmuramoyl-(N-acetylglucosamine)-L-alanyl-gamma-D-glutamyl-L-lysyl-D-alanyl-D-alanine + UDP (R05662, EC 2.4.1.227). Catalysed by UDP-N-acetylglucosamine--N-acetylmuramyl-(pentapeptide) pyrophosphoryl-undecaprenol N-acetylglucosamine transferase: murG (B9N43_09315).
Undecaprenyl-diphospho-N-acetylmuramoyl-L-alanyl-D-glutamyl-meso-2,6-diaminopimeloyl-D-alanyl-D-alanine => Undecaprenyl-diphospho-N-acetylmuramoyl-(N-acetylglucosamine)-L-alanyl-D-glutamyl-meso-2,6-diaminopimeloyl-D-alanyl-D-alanine. Undecaprenyl-diphospho-N-acetylmuramoyl-L-alanyl-D-glutamyl-meso-2,6-diaminopimeloyl-D-alanyl-D-alanine + UDP-N-acetyl-alpha-D-glucosamine <=> Undecaprenyl-diphospho-N-acetylmuramoyl-(N-acetylglucosamine)-L-alanyl-D-glutamyl-meso-2,6-diaminopimeloyl-D-alanyl-D-alanine + UDP (R05032, EC 2.4.1.227). Catalysed by UDP-N-acetylglucosamine--N-acetylmuramyl-(pentapeptide) pyrophosphoryl-undecaprenol N-acetylglucosamine transferase: murG.
trans,trans-Farnesyl diphosphate => di-trans,poly-cis-Undecaprenyl diphosphate. trans,trans-Farnesyl diphosphate + 8 Isopentenyl diphosphate <=> di-trans,poly-cis-Undecaprenyl diphosphate + 8 Diphosphate (R06447, EC 2.5.1.31). Catalysed by undecaprenyl diphosphate synthase: uppS (B9N43_04115).
di-trans,poly-cis-Undecaprenyl diphosphate => di-trans,poly-cis-Undecaprenyl phosphate. di-trans,poly-cis-Undecaprenyl diphosphate + H2O <=> di-trans,poly-cis-Undecaprenyl phosphate + Orthophosphate (R05627, EC 3.6.1.27). Catalysed by undecaprenyl-diphosphatase: B9N43_11680.

## Other genes on the map
ftsW (B9N43_09310): peptidoglycan glycosyltransferase [K03588; EC 2.4.99.28]
mtgA (B9N43_11245): peptidoglycan glycosyltransferase [K03814; EC 2.4.99.28]
B9N43_00795: penicillin-binding protein [K05366; EC 2.4.99.28, 3.4.16.4]
mrdA (B9N43_11050): penicillin-binding protein 2 [K05515; EC 3.4.16.4]
